Organism: Moraxella catarrhalis. Proteins placed by automatic annotation (unreviewed entries).

Member: cysteine desulfurase (EC 2.8.1.7). Genes: iscS (AO384_0791, A0A198UP15), iscS (EJK53_0645, A0A3S9QC32)
  (sulfur carrier)-H + L-cysteine = (sulfur carrier)-SH + L-alanine [RHEA:43892]

Pathway: iron-sulfur cluster biosynthesis (cofactor biosynthesis) in Moraxella catarrhalis.
